Enzyme classification (part 2 of 2)
Eucalyptus grandis, MapMan bin assignment (PLAZA 5.0)

Identifier: 50
Child terms with annotated genes: Enzyme classification > EC_1 oxidoreductases (1062); Enzyme classification > EC_2 transferases (1563); Enzyme classification > EC_3 hydrolases (298); Enzyme classification > EC_4 lyases (53); Enzyme classification > EC_5 isomerases (10); Enzyme classification > EC_6 ligases (10)

Enzyme classification > EC_2 transferases, continued:
Eucgr.J02908, Eucgr.J02920, Eucgr.J02923, Eucgr.J02925, Eucgr.J02965, Eucgr.J03095, Eucgr.K00004, Eucgr.K00016, Eucgr.K00021, Eucgr.K00031, Eucgr.K00034, Eucgr.K00346, Eucgr.K00353, Eucgr.K00354, Eucgr.K00360, Eucgr.K00361, Eucgr.K00367, Eucgr.K00369, Eucgr.K00437, Eucgr.K00441, Eucgr.K00488, Eucgr.K00491, Eucgr.K00494, Eucgr.K00502, Eucgr.K00504,
Eucgr.K00513, Eucgr.K00517, Eucgr.K00520, Eucgr.K00524, Eucgr.K00525, Eucgr.K00526, Eucgr.K00535, Eucgr.K00536, Eucgr.K00542, Eucgr.K00903, Eucgr.K00949, Eucgr.K00956, Eucgr.K01079, Eucgr.K01113, Eucgr.K01117, Eucgr.K01118, Eucgr.K01119, Eucgr.K01148, Eucgr.K01167, Eucgr.K01181, Eucgr.K01410, Eucgr.K01414, Eucgr.K01438, Eucgr.K01447, Eucgr.K01595,
Eucgr.K01729, Eucgr.K01771, Eucgr.K01990, Eucgr.K02176, Eucgr.K02255, Eucgr.K02256, Eucgr.K02366, Eucgr.K02381, Eucgr.K02403, Eucgr.K02512, Eucgr.K02513, Eucgr.K02515, Eucgr.K02516, Eucgr.K02564, Eucgr.K02588, Eucgr.K02716, Eucgr.K03068, Eucgr.K03100, Eucgr.K03221, Eucgr.K03224, Eucgr.K03225, Eucgr.K03226, Eucgr.L00034, Eucgr.L00204, Eucgr.L00223,
Eucgr.L00286, Eucgr.L00309, Eucgr.L00381, Eucgr.L00464, Eucgr.L00475, Eucgr.L00480, Eucgr.L00503, Eucgr.L00504, Eucgr.L00511, Eucgr.L00512, Eucgr.L00522, Eucgr.L00524, Eucgr.L00529, Eucgr.L00530, Eucgr.L00531, Eucgr.L00532, Eucgr.L00558, Eucgr.L00567, Eucgr.L00571, Eucgr.L00578, Eucgr.L00631, Eucgr.L00632, Eucgr.L00759, Eucgr.L00983, Eucgr.L00991,
Eucgr.L00994, Eucgr.L01046, Eucgr.L01091, Eucgr.L01119, Eucgr.L01156, Eucgr.L01158, Eucgr.L01180, Eucgr.L01181, Eucgr.L01204, Eucgr.L01210, Eucgr.L01216, Eucgr.L01229, Eucgr.L01233, Eucgr.L01241, Eucgr.L01321, Eucgr.L01413, Eucgr.L01416, Eucgr.L01420, Eucgr.L01435, Eucgr.L01439, Eucgr.L01479, Eucgr.L01498, Eucgr.L01530, Eucgr.L01556, Eucgr.L01596,
Eucgr.L01597, Eucgr.L01645, Eucgr.L01646, Eucgr.L01669, Eucgr.L01687, Eucgr.L01772, Eucgr.L01797, Eucgr.L01809, Eucgr.L01837, Eucgr.L01904, Eucgr.L01927, Eucgr.L01964, Eucgr.L01986, Eucgr.L02004, Eucgr.L02058, Eucgr.L02084, Eucgr.L02204, Eucgr.L02250, Eucgr.L02282, Eucgr.L02290, Eucgr.L02352, Eucgr.L02355, Eucgr.L02368, Eucgr.L02375, Eucgr.L02404,
Eucgr.L02457, Eucgr.L02458, Eucgr.L02502, Eucgr.L02612, Eucgr.L02614, Eucgr.L02638, Eucgr.L02697, Eucgr.L02739, Eucgr.L02741, Eucgr.L02746, Eucgr.L02810, Eucgr.L02864, Eucgr.L02882, Eucgr.L02931, Eucgr.L02963, Eucgr.L02972, Eucgr.L02998, Eucgr.L03000, Eucgr.L03058, Eucgr.L03088, Eucgr.L03150, Eucgr.L03163, Eucgr.L03174, Eucgr.L03209, Eucgr.L03210,
Eucgr.L03309, Eucgr.L03341, Eucgr.L03394, Eucgr.L03398, Eucgr.L03415, Eucgr.L03452, Eucgr.L03460, Eucgr.L03470, Eucgr.L03541, Eucgr.L03589, Eucgr.L03591, Eucgr.L03641, Eucgr.L03642, Eucgr.L03704, Eucgr.L03727, Eucgr.L03744, Eucgr.L03752, Eucgr.L03768, LOC104414108, LOC104414110, LOC104414111, LOC104414239, LOC104414247, LOC104414252, LOC104414253,
LOC104414254, LOC104414255, LOC104414256, LOC104414257, LOC104414483, LOC104414490, LOC104414518, LOC104414519, LOC104414520, LOC104414699, LOC104414701, LOC104414703, LOC104414704, LOC104414705, LOC104415145, LOC104415146, LOC104415350, LOC104415359, LOC104415412, LOC104415469, LOC104415475, LOC104415648, LOC104415720, LOC104415721, LOC104415722,
LOC104415772, LOC104415773, LOC104415774, LOC104415776, LOC104415861, LOC104415866, LOC104416050, LOC104416137, LOC104416154, LOC104416158, LOC104416159, LOC104416190, LOC104416193, LOC104416255, LOC104416285, LOC104416315, LOC104416366, LOC104416462, LOC104416499, LOC104416576, LOC104416581, LOC104416582, LOC104416593, LOC104416595, LOC104416600,
LOC104416604, LOC104417022, LOC104417063, LOC104417070, LOC104417079, LOC104417081, LOC104417085, LOC104417086, LOC104417171, LOC104417306, LOC104417307, LOC104417309, LOC104417313, LOC104417314, LOC104417320, LOC104417513, LOC104417627, LOC104417630, LOC104417633, LOC104417751, LOC104417761, LOC104417844, LOC104417848, LOC104417852, LOC104417854,
LOC104418204, LOC104418307, LOC104418337, LOC104418355, LOC104418410, LOC104418467, LOC104418481, LOC104418694, LOC104418707, LOC104418926, LOC104418935, LOC104418948, LOC104419622, LOC104419711, LOC104419770, LOC104419896, LOC104419899, LOC104419964, LOC104419986, LOC104420130, LOC104420142, LOC104420166, LOC104420168, LOC104420228, LOC104420232,
LOC104420339, LOC104420372, LOC104420503, LOC104420544, LOC104420673, LOC104420684, LOC104420755, LOC104420758, LOC104420785, LOC104420799, LOC104420800, LOC104420839, LOC104420849, LOC104420852, LOC104420869, LOC104420943, LOC104420945, LOC104420946, LOC104420948, LOC104420949, LOC104421189, LOC104421212, LOC104421269, LOC104421270, LOC104421271,
LOC104421283, LOC104421553, LOC104421609, LOC104421705, LOC104421706, LOC104421707, LOC104421708, LOC104421709, LOC104421724, LOC104421726, LOC104421730, LOC104421734, LOC104421827, LOC104422046, LOC104422114, LOC104422124, LOC104422221, LOC104422278, LOC104422353, LOC104422354, LOC104422355, LOC104422357, LOC104422358, LOC104422361, LOC104422362,
LOC104422395, LOC104422432, LOC104422435, LOC104422436, LOC104422439, LOC104422441, LOC104422649, LOC104422882, LOC104422940, LOC104422974, LOC104423049, LOC104423056, LOC104423260, LOC104423288, LOC104423289, LOC104423318, LOC104423320, LOC104423322, LOC104423325, LOC104423326, LOC104423330, LOC104423514, LOC104423524, LOC104423526, LOC104423527,
LOC104423593, LOC104423595, LOC104423767, LOC104423778, LOC104423831, LOC104423989, LOC104424052, LOC104424062, LOC104424063, LOC104424071, LOC104424076, LOC104424125, LOC104424136, LOC104424137, LOC104424147, LOC104424151, LOC104424155, LOC104424156, LOC104424165, LOC104424206, LOC104424207, LOC104424208, LOC104424209, LOC104424484, LOC104424486,
LOC104424489, LOC104424490, LOC104424494, LOC104424496, LOC104424558, LOC104424563, LOC104424594, LOC104424599, LOC104424619, LOC104424754, LOC104424824, LOC104424838, LOC104424839, LOC104424840, LOC104424878, LOC104424879, LOC104424880, LOC104424882, LOC104424883, LOC104424971, LOC104425000, LOC104425002, LOC104425016, LOC104425173, LOC104425310,
LOC104425347, LOC104425351, LOC104425353, LOC104425354, LOC104425368, LOC104425378, LOC104425413, LOC104425414, LOC104425415, LOC104425669, LOC104425724, LOC104425817, LOC104425822, LOC104425823, LOC104425846, LOC104425855, LOC104425904, LOC104425905, LOC104425907, LOC104425908, LOC104426383, LOC104426677, LOC104426907, LOC104426911, LOC104426992,
LOC104426996, LOC104427010, LOC104427016, LOC104427017, LOC104427024, LOC104427038, LOC104427042, LOC104427043, LOC104427055, LOC104427057, LOC104427061, LOC104427072, LOC104427218, LOC104427270, LOC104427277, LOC104427280, LOC104427284, LOC104427286, LOC104427338, LOC104427415, LOC104427431, LOC104427435, LOC104427476, LOC104427520, LOC104427521,
LOC104427609, LOC104427630, LOC104427643, LOC104427645, LOC104427724, LOC104427796, LOC104427824, LOC104428058, LOC104428218, LOC104428219, LOC104428524, LOC104428542, LOC104428552, LOC104428555, LOC104428558, LOC104428567, LOC104428571, LOC104428608, LOC104428611, LOC104428639, LOC104428678, LOC104428680, LOC104428681, LOC104428682, LOC104429043,
LOC104429066, LOC104429144, LOC104429247, LOC104429250, LOC104429271, LOC104429314, LOC104429317, LOC104429318, LOC104429341, LOC104429347, LOC104429364, LOC104429365, LOC104429479, LOC104429542, LOC104429544, LOC104429545, LOC104429550, LOC104429571, LOC104429577, LOC104429580, LOC104429612, LOC104429655, LOC104429656, LOC104429750, LOC104429802,
LOC104429861, LOC104430095, LOC104430108, LOC104430144, LOC104430149, LOC104430205, LOC104430207, LOC104430221, LOC104430222, LOC104430461, LOC104430569, LOC104430579, LOC104430690, LOC104430810, LOC104430849, LOC104430978, LOC104431197, LOC104431399, LOC104431435, LOC104431911, LOC104432560, LOC104432571, LOC104432607, LOC104432656, LOC104432677,
LOC104432678, LOC104432905, LOC104432928, LOC104433015, LOC104433048, LOC104433050, LOC104433089, LOC104433183, LOC104433184, LOC104433360, LOC104433373, LOC104433449, LOC104433450, LOC104433451, LOC104433453, LOC104433455, LOC104433537, LOC104433548, LOC104433725, LOC104433727, LOC104433734, LOC104433744, LOC104433752, LOC104433767, LOC104433788,
LOC104433797, LOC104433805, LOC104433809, LOC104433810, LOC104433819, LOC104433834, LOC104433846, LOC104433855, LOC104433865, LOC104433880, LOC104433885, LOC104433895, LOC104433943, LOC104433983, LOC104433984, LOC104433985, LOC104433989, LOC104434025, LOC104434071, LOC104434109, LOC104434110, LOC104434111, LOC104434112, LOC104434429, LOC104434443,
LOC104435300, LOC104435431, LOC104435473, LOC104435486, LOC104435490, LOC104435499, LOC104435516, LOC104435534, LOC104435549, LOC104435550, LOC104435603, LOC104435605, LOC104435652, LOC104435658, LOC104435659, LOC104435727, LOC104435886, LOC104435963, LOC104435966, LOC104435967, LOC104435971, LOC104435972, LOC104435973, LOC104435976, LOC104435989,
LOC104436116, LOC104436117, LOC104436119, LOC104436121, LOC104436457, LOC104436532, LOC104436972, LOC104437090, LOC104437110, LOC104437113, LOC104437114, LOC104437115, LOC104437266, LOC104437274, LOC104437322, LOC104437417, LOC104437483, LOC104437688, LOC104437849, LOC104437893, LOC104437902, LOC104438055, LOC104438072, LOC104438254, LOC104438273,
LOC104438276, LOC104438289, LOC104438600, LOC104438604, LOC104438655, LOC104438838, LOC104438840, LOC104438847, LOC104438918, LOC104438931, LOC104438940, LOC104438941, LOC104438950, LOC104438959, LOC104439013, LOC104439014, LOC104439059, LOC104439100, LOC104439207, LOC104439208, LOC104439209, LOC104439573, LOC104439620, LOC104439623, LOC104439625,
LOC104439641, LOC104439643, LOC104439644, LOC104439645, LOC104439649, LOC104439650, LOC104439652, LOC104439666, LOC104439667, LOC104439674, LOC104439687, LOC104439708, LOC104439737, LOC104439738, LOC104439893, LOC104440025, LOC104440055, LOC104440166, LOC104440168, LOC104440294, LOC104440297, LOC104440340, LOC104440482, LOC104440491, LOC104440502,
LOC104440506, LOC104440532, LOC104440542, LOC104440552, LOC104440553, LOC104440555, LOC104440556, LOC104440572, LOC104440655, LOC104440656, LOC104440657, LOC104440878, LOC104440881, LOC104440915, LOC104441004, LOC104441017, LOC104441025, LOC104441034, LOC104441081, LOC104441090, LOC104441133, LOC104441139, LOC104441144, LOC104441164, LOC104441225,
LOC104441358, LOC104441382, LOC104441410, LOC104441732, LOC104441739, LOC104441748, LOC104441884, LOC104441955, LOC104442050, LOC104442104, LOC104442117, LOC104442159, LOC104442160, LOC104442161, LOC104442248, LOC104442368, LOC104442491, LOC104442697, LOC104442698, LOC104442711, LOC104442730, LOC104442733, LOC104442734, LOC104442758, LOC104442762,
LOC104442866, LOC104443044, LOC104443220, LOC104443429, LOC104443500, LOC104443529, LOC104443798, LOC104443801, LOC104443802, LOC104443810, LOC104443812, LOC104443845, LOC104443854, LOC104444048, LOC104444139, LOC104444197, LOC104444242, LOC104444243, LOC104444244, LOC104444418, LOC104444424, LOC104444426, LOC104444427, LOC104444434, LOC104444445,
LOC104444513, LOC104444729, LOC104444860, LOC104444861, LOC104444862, LOC104444863, LOC104444865, LOC104445153, LOC104445224, LOC104445225, LOC104445226, LOC104445297, LOC104445309, LOC104445354, LOC104445464, LOC104445491, LOC104445600, LOC104445601, LOC104445645, LOC104445682, LOC104445753, LOC104445755, LOC104445829, LOC104445830, LOC104445930,
LOC104445970, LOC104446026, LOC104446031, LOC104446190, LOC104446192, LOC104446196, LOC104446197, LOC104446198, LOC104446199, LOC104446457, LOC104446468, LOC104446500, LOC104446502, LOC104446756, LOC104447030, LOC104447034, LOC104447043, LOC104447048, LOC104447052, LOC104447061, LOC104447065, LOC104447074, LOC104447075, LOC104447383, LOC104447413,
LOC104447421, LOC104447485, LOC104447601, LOC104447632, LOC104447638, LOC104447646, LOC104447655, LOC104447658, LOC104447661, LOC104447663, LOC104447825, LOC104447855, LOC104447876, LOC104447878, LOC104447960, LOC104447964, LOC104447967, LOC104448013, LOC104448017, LOC104448026, LOC104448036, LOC104448046, LOC104448052, LOC104448062, LOC104448080,
LOC104448089, LOC104448101, LOC104448112, LOC104448122, LOC104448133, LOC104448280, LOC104448519, LOC104448579, LOC104448735, LOC104448785, LOC104448916, LOC104448919, LOC104448934, LOC104448971, LOC104449097, LOC104449155, LOC104449243, LOC104449360, LOC104449445, LOC104449446, LOC104449512, LOC104449526, LOC104449527, LOC104449528, LOC104449626,
LOC104449844, LOC104449845, LOC104450111, LOC104450173, LOC104450317, LOC104450318, LOC104450338, LOC104450339, LOC104450340, LOC104450341, LOC104450342, LOC104450343, LOC104450344, LOC104450510, LOC104450639, LOC104450962, LOC104451000, LOC104451131, LOC104451140, LOC104451143, LOC104451145, LOC104451703, LOC104451705, LOC104451714, LOC104451727,
LOC104451733, LOC104451739, LOC104451741, LOC104451742, LOC104451790, LOC104451835, LOC104451836, LOC104451840, LOC104451853, LOC104451887, LOC104451895, LOC104451918, LOC104451920, LOC104451922, LOC104451939, LOC104451983, LOC104451984, LOC104452030, LOC104452071, LOC104452088, LOC104452116, LOC104452129, LOC104452274, LOC104452277, LOC104452409,
LOC104452413, LOC104452815, LOC104452840, LOC104452878, LOC104452880, LOC104452939, LOC104452985, LOC104453046, LOC104453051, LOC104453137, LOC104453140, LOC104453243, LOC104453300, LOC104453308, LOC104453310, LOC104453452, LOC104453453, LOC104453512, LOC104453587, LOC104453636, LOC104453638, LOC104453648, LOC104453650, LOC104453688, LOC104453740,
LOC104453741, LOC104453867, LOC104453868, LOC104453891, LOC104454120, LOC104454338, LOC104454351, LOC104454352, LOC104454353, LOC104454354, LOC104454356, LOC104454455, LOC104454457, LOC104454489, LOC104454573, LOC104454662, LOC104454939, LOC104455048, LOC104455068, LOC104455099, LOC104455130, LOC104455132, LOC104455134, LOC104455135, LOC104455136,
LOC104455140, LOC104455169, LOC104455207, LOC104455208, LOC104455211, LOC104455215, LOC104455220, LOC104455223, LOC104455285, LOC104455389, LOC104455391, LOC104455394, LOC104455395, LOC104455396, LOC104455397, LOC104455436, LOC104455453, LOC104455516, LOC104455551, LOC104455556, LOC104455565, LOC104455573, LOC104455661, LOC104455673, LOC104455679,
LOC104455688, LOC104455701, LOC104455704, LOC104455732, LOC104455852, LOC104455873, LOC104455894, LOC104455895, LOC104455994, LOC104456028, LOC104456153, LOC104456175, LOC104456177, LOC104456178, LOC104456179, LOC104456181, LOC104456185, LOC104456234, LOC104456238, LOC104456289, LOC104456291, LOC104456292, LOC104456294, LOC104456379, LOC104456417,
LOC104456465, LOC104456466, LOC104456469, LOC104456501, LOC104456505, LOC104456533, LOC104456583, LOC104456626, LOC104456851, LOC104456852, LOC104456853, LOC104456855, LOC104456937, LOC104456955, LOC104456966, LOC104456977, LOC104457026, LOC104457058, LOC104457292, LOC108954034, LOC108954558, LOC108955491, LOC108955625, LOC108955936, LOC108956024,
LOC108956817, LOC108957825, LOC108958967, LOC108959421, LOC108959439, LOC108959944, LOC108960040, LOC120286236, LOC120286528, LOC120290037, LOC120292091, LOC120292096, LOC120296110

Enzyme classification > EC_3 hydrolases (298):
Eucgr.A01063, Eucgr.A02092, Eucgr.A02116, Eucgr.B00914, Eucgr.B01509, Eucgr.B01667, Eucgr.B01677, Eucgr.B02365, Eucgr.B03312, Eucgr.B03315, Eucgr.C00383, Eucgr.C00389, Eucgr.C00390, Eucgr.C00398, Eucgr.C00600, Eucgr.C00813, Eucgr.C01473, Eucgr.C01979, Eucgr.C01980, Eucgr.C02530, Eucgr.C04134, Eucgr.D00664, Eucgr.D01540, Eucgr.E01731, Eucgr.E02240,
Eucgr.E02248, Eucgr.E02291, Eucgr.E02600, Eucgr.E02717, Eucgr.E02736, Eucgr.E02740, Eucgr.F00633, Eucgr.F03494, Eucgr.F04056, Eucgr.G00410, Eucgr.G00543, Eucgr.G00867, Eucgr.H00251, Eucgr.H00895, Eucgr.H01886, Eucgr.H04134, Eucgr.J00326, Eucgr.J00497, Eucgr.J00647, Eucgr.J00996, Eucgr.J01565, Eucgr.J01632, Eucgr.J02457, Eucgr.J02460, Eucgr.K00923,
Eucgr.K01112, Eucgr.K01713, Eucgr.K01950, Eucgr.K01953, Eucgr.K01954, Eucgr.K01958, Eucgr.K01959, Eucgr.K01961, Eucgr.K02095, Eucgr.K02112, Eucgr.L00614, Eucgr.L00615, Eucgr.L00881, Eucgr.L00917, Eucgr.L00919, Eucgr.L01012, Eucgr.L01029, Eucgr.L01371, Eucgr.L01376, Eucgr.L01536, Eucgr.L01537, Eucgr.L01551, Eucgr.L01888, Eucgr.L01889, Eucgr.L02033,
Eucgr.L02199, Eucgr.L02807, Eucgr.L02927, Eucgr.L02946, Eucgr.L03153, Eucgr.L03464, Eucgr.L03486, Eucgr.L03603, LOC104414178, LOC104414260, LOC104414350, LOC104414477, LOC104415271, LOC104415373, LOC104415382, LOC104415555, LOC104415557, LOC104416132, LOC104416134, LOC104416280, LOC104416419, LOC104416728, LOC104416730, LOC104417065, LOC104417526,
LOC104417636, LOC104417881, LOC104417894, LOC104418116, LOC104418189, LOC104419053, LOC104419100, LOC104419244, LOC104419613, LOC104419614, LOC104419768, LOC104419769, LOC104419879, LOC104420670, LOC104420997, LOC104421185, LOC104421214, LOC104421220, LOC104421308, LOC104421386, LOC104421387, LOC104421430, LOC104421431, LOC104421567, LOC104421638,
LOC104421782, LOC104422077, LOC104422088, LOC104422095, LOC104422363, LOC104422777, LOC104422779, LOC104423169, LOC104423179, LOC104423303, LOC104423453, LOC104423454, LOC104423455, LOC104423456, LOC104423461, LOC104423698, LOC104423985, LOC104423986, LOC104424616, LOC104424849, LOC104425249, LOC104425422, LOC104425475, LOC104425585, LOC104425586,
LOC104425590, LOC104425593, LOC104425595, LOC104425623, LOC104425685, LOC104425696, LOC104425991, LOC104426342, LOC104426757, LOC104427078, LOC104427119, LOC104427120, LOC104427121, LOC104427122, LOC104427123, LOC104427565, LOC104427566, LOC104427613, LOC104427639, LOC104428895, LOC104428896, LOC104429125, LOC104429223, LOC104429337, LOC104430143,
LOC104432666, LOC104432675, LOC104432733, LOC104432734, LOC104433275, LOC104433813, LOC104433814, LOC104433815, LOC104433816, LOC104434846, LOC104435040, LOC104435685, LOC104435686, LOC104436116, LOC104436117, LOC104436118, LOC104436119, LOC104436121, LOC104436254, LOC104436396, LOC104436625, LOC104436686, LOC104436866, LOC104436980, LOC104437159,
LOC104437161, LOC104437279, LOC104437287, LOC104437638, LOC104437783, LOC104437948, LOC104438204, LOC104438421, LOC104438425, LOC104438471, LOC104438510, LOC104438553, LOC104438838, LOC104438840, LOC104438845, LOC104438847, LOC104438848, LOC104438999, LOC104439367, LOC104439470, LOC104439586, LOC104439588, LOC104439870, LOC104439871, LOC104439872,
LOC104440785, LOC104440787, LOC104440897, LOC104441060, LOC104441061, LOC104441065, LOC104441177, LOC104441258, LOC104441259, LOC104441375, LOC104441601, LOC104441654, LOC104441721, LOC104442082, LOC104442229, LOC104442317, LOC104442563, LOC104442621, LOC104442778, LOC104443077, LOC104443415, LOC104443416, LOC104443658, LOC104443984, LOC104444085,
LOC104444213, LOC104444215, LOC104445011, LOC104445794, LOC104446736, LOC104446809, LOC104446892, LOC104446910, LOC104446920, LOC104446926, LOC104446991, LOC104448750, LOC104449408, LOC104449432, LOC104449452, LOC104449888, LOC104449967, LOC104450188, LOC104450259, LOC104450296, LOC104450327, LOC104450448, LOC104450949, LOC104451137, LOC104451301,
LOC104451303, LOC104452179, LOC104452584, LOC104452637, LOC104453524, LOC104453907, LOC104454039, LOC104454066, LOC104454236, LOC104454456, LOC104454680, LOC104454686, LOC104454695, LOC104456059, LOC104456143, LOC104456145, LOC104456165, LOC104456166, LOC104456167, LOC104456332, LOC104456502, LOC104456891, LOC104457037

Enzyme classification > EC_4 lyases (53):
- Eucgr.B00663
- Eucgr.C00954
- Eucgr.C02253
- Eucgr.C03257
- Eucgr.D00862
- Eucgr.D00865
- Eucgr.D01102
- Eucgr.D01104
- Eucgr.D01300
- Eucgr.E03563
- Eucgr.E03606
- Eucgr.F03404
- Eucgr.F03409
- Eucgr.J02525
- Eucgr.J02526
- Eucgr.L00935
- Eucgr.L02251
- Eucgr.L02261
- Eucgr.L02435
- Eucgr.L02436
- Eucgr.L02690
- Eucgr.L03098
- Eucgr.L03099
- Eucgr.L03538
- LOC104414448 (cyanate hydratase)
- LOC104418880 (fructose-bisphosphate aldolase 1, chloroplastic)
- LOC104421370 (protein STRICTOSIDINE SYNTHASE-LIKE 3)
- LOC104421372 (protein STRICTOSIDINE SYNTHASE-LIKE 3)
- LOC104421846 (putative pectate lyase 21)
- LOC104422827 (protein STRICTOSIDINE SYNTHASE-LIKE 5)
- LOC104422828 (protein STRICTOSIDINE SYNTHASE-LIKE 6)
- LOC104422831 (protein STRICTOSIDINE SYNTHASE-LIKE 6)
- LOC104422832 (protein STRICTOSIDINE SYNTHASE-LIKE 6)
- LOC104424327 (probable aminotransferase ACS12)
- LOC104430681 ((-)-germacrene D synthase)
- LOC104430709 (probable terpene synthase 12)
- LOC104431450 (protein STRICTOSIDINE SYNTHASE-LIKE 10-like)
- LOC104433940 (protein STRICTOSIDINE SYNTHASE-LIKE 3)
- LOC104435470 (protein STRICTOSIDINE SYNTHASE-LIKE 13)
- LOC104436241 (probable pectate lyase 4)
- LOC104438022 (protein STRICTOSIDINE SYNTHASE-LIKE 4)
- LOC104438025 (protein STRICTOSIDINE SYNTHASE-LIKE 4)
- LOC104438029 (protein STRICTOSIDINE SYNTHASE-LIKE 4)
- LOC104439741 ((-)-germacrene D synthase)
- LOC104441386 (tryptophan synthase beta chain 1)
- LOC104441838 (probable aminotransferase ACS10)
- LOC104442906 (tryptophan synthase beta chain 2, chloroplastic)
- LOC104442907 (tryptophan synthase beta chain 1)
- LOC104444202 (protein STRICTOSIDINE SYNTHASE-LIKE 2)
- LOC104444216 (protein STRICTOSIDINE SYNTHASE-LIKE 10)
- LOC104444811 (pterin-4-alpha-carbinolamine dehydratase 2, mitochondrial)
- LOC104452103 ((-)-germacrene D synthase)
- LOC104455731 (protein STRICTOSIDINE SYNTHASE-LIKE 10)

Enzyme classification > EC_5 isomerases (10):
- LOC104451624 (peptidyl-prolyl cis-trans isomerase CYP59)
- LOC104451945 (peptidyl-prolyl cis-trans isomerase CYP21-4)
- LOC104456279 (2,3-dimethylmalate lyase)
- LOC104425144 (2,3-bisphosphoglycerate-independent phosphoglycerate mutase)
- LOC104433381 (2,3-bisphosphoglycerate-independent phosphoglycerate mutase)
- LOC104453070 (xylose isomerase)
- LOC104417673 (probable ribose-5-phosphate isomerase 3, chloroplastic)
- Eucgr.A00869
- LOC104453964 (peptidyl-prolyl cis-trans isomerase CYP23)
- LOC104448677 (peptidyl-prolyl cis-trans isomerase CYP59)

Enzyme classification > EC_6 ligases (10):
LOC104440941, LOC104452660, Eucgr.A01062, LOC104441657, LOC104422169, LOC104456627, LOC104456625, Eucgr.J01607, Eucgr.J01611, Eucgr.H01451
